Organism: Scedosporium apiospermum. Proteins placed by automatic annotation (unreviewed entries).

Sub-pathway: phosphatidylglycerol from CDP-diacylglycerol
Step 1 of 2: CDP-diacylglycerol--glycerol-3-phosphate 1-phosphatidyltransferase (EC 2.7.8.5). Genes: SAPIO_CDS8349 (A0A084FZF5)
  a CDP-1,2-diacyl-sn-glycerol + sn-glycerol 3-phosphate = a 1,2-diacyl-sn-glycero-3-phospho-(1'-sn-glycero-3'-phosphate) + CMP + H(+) [RHEA:12593]

Pathway: phosphatidylglycerol biosynthesis (phospholipid metabolism) in Scedosporium apiospermum.
